EMBL GEMs Corynebacterium fournierii Marseille P2948: Glycerophospholipid metabolism
Organism: Corynebacterium fournierii Marseille P2948
49 reactions and 9 genes.
The model file names no subsystems; reactions are grouped by the subsystem or pathway that their identifiers have in BiGG, VMH, KEGG or MetaCyc, so a group may be only a fragment of its pathway.

1. 2-acyl-glycerophospho-ethanolamine acyltransferase (n-C12:0)
   2-Acyl-sn-glycero-3-phosphoethanolamine (n-C12:0) + ATP + Dodecanoate (n-C12:0) → AMP + Phosphatidylethanolamine (didodecanoyl, n-C12:0) + Diphosphate  (cytosol)

2. 2-acyl-glycerophospho-ethanolamine acyltransferase (n-C14:0)
   2-Acyl-sn-glycero-3-phosphoethanolamine (n-C14:0) + ATP + Tetradecanoate (n-C14:0) → AMP + Phosphatidylethanolamine (ditetradecanoyl, n-C14:0) + Diphosphate  (cytosol)

3. 2-acyl-glycerophospho-ethanolamine acyltransferase (n-C14:1)
   2-Acyl-sn-glycero-3-phosphoethanolamine (n-C14:1) + ATP + Tetradecenoate (n-C14:1) → AMP + Phosphatidylethanolamine (ditetradec-7-enoyl, n-C14:1) + Diphosphate  (cytosol)

4. 2-acyl-glycerophospho-ethanolamine acyltransferase (n-C16:1)
   2-Acyl-sn-glycero-3-phosphoethanolamine (n-C16:1) + ATP + Hexadecenoate (n-C16:1) → AMP + Phosphatidylethanolamine (dihexadec-9enoyl, n-C16:1) + Diphosphate  (cytosol)

5. 2-acyl-glycerophospho-ethanolamine acyltransferase (n-C18:0), EC 2.3.1.40
   2-Acyl-sn-glycero-3-phosphoethanolamine (n-C18:0) + ATP + Octadecanoate (n-C18:0) → AMP + Phosphatidylethanolamine (dioctadecanoyl, n-C18:0) + Diphosphate  (cytosol)

6. 2-acyl-glycerophospho-ethanolamine acyltransferase (n-C18:1)
   2-Acyl-sn-glycero-3-phosphoethanolamine (n-C18:1) + ATP + Octadecenoate (n-C18:1) → AMP + Phosphatidylethanolamine (dioctadec-11-enoyl, n-C18:1) + Diphosphate  (cytosol)

7. 2-acyl-glycerophospho-glycerol acyltransferase (n-C12:0)
   2-Acyl-sn-glycero-3-phosphoglycerol (n-C12:0) + ATP + Dodecanoate (n-C12:0) → AMP + Phosphatidylglycerol (didodecanoyl, n-C12:0) + Diphosphate  (cytosol)

8. 2-acyl-glycerophospho-glycerol acyltransferase (n-C14:0)
   2-Acyl-sn-glycero-3-phosphoglycerol (n-C14:0) + ATP + Tetradecanoate (n-C14:0) → AMP + Phosphatidylglycerol (ditetradecanoyl, n-C14:0) + Diphosphate  (cytosol)

9. 2-acyl-glycerophospho-glycerol acyltransferase (n-C14:1)
   2-Acyl-sn-glycero-3-phosphoglycerol (n-C14:1) + ATP + Tetradecenoate (n-C14:1) → AMP + Phosphatidylglycerol (ditetradec-7-enoyl, n-C14:1) + Diphosphate  (cytosol)

10. 2-acyl-glycerophospho-glycerol acyltransferase (n-C16:1)
   2-Acyl-sn-glycero-3-phosphoglycerol (n-C16:1) + ATP + Hexadecenoate (n-C16:1) → AMP + Phosphatidylglycerol (dihexadec-9-enoyl, n-C16:1) + Diphosphate  (cytosol)

11. 2-acyl-glycerophospho-glycerol acyltransferase (n-C18:0)
   2-Acyl-sn-glycero-3-phosphoglycerol (n-C18:0) + ATP + Octadecanoate (n-C18:0) → AMP + Phosphatidylglycerol (dioctadecanoyl, n-C18:0) + Diphosphate  (cytosol)

12. Aldose reductase (acetol)
   Acetol + H+ + Nicotinamide adenine dinucleotide - reduced → (R)-Propane-1,2-diol + Nicotinamide adenine dinucleotide  (cytosol)
   Genes: WP_085956624.1

13. Diacylglycerol kinase (n-C16:0), EC 2.7.1.107
   1,2-Diacyl-sn-glycerol (dihexadecanoyl, n-C16:0) + ATP → ADP + H+ + 1,2-dihexadecanoyl-sn-glycerol 3-phosphate  (cytosol)

14. CDP-diacylglycerol synthetase (n-C16:0), EC 2.7.7.41
   CTP + H+ + 1,2-dihexadecanoyl-sn-glycerol 3-phosphate → CDP-1,2-dihexadecanoylglycerol + Diphosphate  (cytosol)
   Genes: WP_085958153.1 or WP_085958177.1

15. CDPPT160
   CDP-1,2-dihexadecanoylglycerol + Myo-Inositol → CMP + H+ + Phosphatidyl 1D myo inositol  (cytosol)
   Genes: WP_085958075.1

16. Phosphatidylglycerol synthase (n-C16:0), EC 2.7.8.5
   CDP-1,2-dihexadecanoylglycerol + Glycerol 3-phosphate → CMP + H+ + Phosphatidylglycerophosphate (dihexadecanoyl, n-C16:0)  (cytosol)
   Genes: WP_085958505.1

17. Glycerophosphodiester phosphodiesterase (Glycerophosphoethanolamine), EC 3.1.4.46
   Sn-Glycero-3-phosphoethanolamine + H2O → Ethanolamine + Glycerol 3-phosphate + H+  (cytosol)
   Genes: WP_085957629.1 or WP_085958433.1

18. Glycerol-3-phosphate acyltransferase (C16:0), EC 2.3.1.15
   Glycerol 3-phosphate + Palmitoyl-ACP (n-C16:0ACP) → 1-hexadecanoyl-sn-glycerol 3-phosphate + Acyl carrier protein  (cytosol)

19. 1-hexadecanoyl-sn-glycerol 3-phosphate O-acyltransferase (n-C16:0), EC 2.3.1.51
   1-hexadecanoyl-sn-glycerol 3-phosphate + Palmitoyl-ACP (n-C16:0ACP) → Acyl carrier protein + 1,2-dihexadecanoyl-sn-glycerol 3-phosphate  (cytosol)
   Genes: WP_085958274.1

20. Glycerol-3-phosphate dehydrogenase (NAD), EC 1.1.1.94
   Glycerol 3-phosphate + Nicotinamide adenine dinucleotide ⇌ Dihydroxyacetone phosphate + H+ + Nicotinamide adenine dinucleotide - reduced  (cytosol)
   Genes: WP_085957860.1

21. Lysophospholipase L2 (2-acylglycerophosphoglycerol, n-C16:0)
   2-Acyl-sn-glycero-3-phosphoglycerol (n-C16:0) + H2O → Glycerophosphoglycerol + H+ + Hexadecanoate (n-C16:0)  (cytosol)

22. Glycerophosphodiester phosphodiesterase (Glycerophosphoglycerol), EC 3.1.4.46
   Glycerophosphoglycerol + H2O → Glycerol + Glycerol 3-phosphate + H+  (cytosol)
   Genes: WP_085958433.1

23. 2-acyl-glycerophospho-ethanolamine acyltransferase (n-C16:0), EC 2.3.1.40
   2-Acyl-sn-glycero-3-phosphoethanolamine (n-C16:0) + ATP + Hexadecanoate (n-C16:0) → AMP + Phosphatidylethanolamine (dihexadecanoyl, n-C16:0) + Diphosphate  (cytosol)

24. 2-acyl-glycerophospho-glycerol acyltransferase (n-C16:0)
   2-Acyl-sn-glycero-3-phosphoglycerol (n-C16:0) + ATP + Hexadecanoate (n-C16:0) → AMP + Phosphatidylglycerol (dihexadecanoyl, n-C16:0) + Diphosphate  (cytosol)

25. Phosphatidate phosphatase (periplasmic, n-C16:0), EC 3.1.3.4
   H2O + 1,2-dihexadecanoyl-sn-glycerol 3-phosphate → 1,2-Diacyl-sn-glycerol (dihexadecanoyl, n-C16:0) + Phosphate  (periplasm)

26. Phosphatidylglycerol phosphate phosphatase (periplasm, n-C16:0), EC 3.1.3.27
   H2O + Phosphatidylglycerophosphate (dihexadecanoyl, n-C16:0) → Phosphatidylglycerol (dihexadecanoyl, n-C16:0) + Phosphate  (periplasm)

27. Phospholipase A1 (phosphatidylglycerol, n-C16:0) (periplasm)
   H2O + Phosphatidylglycerol (dihexadecanoyl, n-C16:0) → 2-Acyl-sn-glycero-3-phosphoglycerol (n-C16:0) + H+ + Hexadecanoate (n-C16:0)  (periplasm)

28. Phospholipase A1 (phosphatidylethanolamine, n-C12:0) (periplasm)
   H2O + Phosphatidylethanolamine (didodecanoyl, n-C12:0) → 2-Acyl-sn-glycero-3-phosphoethanolamine (n-C12:0) + Dodecanoate (n-C12:0) + H+  (periplasm)

29. Phospholipase A1 (phosphatidylethanolamine, n-C14:0) (periplasm)
   H2O + Phosphatidylethanolamine (ditetradecanoyl, n-C14:0) → 2-Acyl-sn-glycero-3-phosphoethanolamine (n-C14:0) + H+ + Tetradecanoate (n-C14:0)  (periplasm)

30. Phospholipase A1 (phosphatidylethanolamine, n-C14:1) (periplasm)
   H2O + Phosphatidylethanolamine (ditetradec-7-enoyl, n-C14:1) → 2-Acyl-sn-glycero-3-phosphoethanolamine (n-C14:1) + H+ + Tetradecenoate (n-C14:1)  (periplasm)

31. Phospholipase A1 (phosphatidylethanolamine, n-C16:0) (periplasm), EC 3.1.1.32
   H2O + Phosphatidylethanolamine (dihexadecanoyl, n-C16:0) → 2-Acyl-sn-glycero-3-phosphoethanolamine (n-C16:0) + H+ + Hexadecanoate (n-C16:0)  (periplasm)

32. Phospholipase A1 (phosphatidylethanolamine, n-C16:1) (periplasm)
   H2O + Phosphatidylethanolamine (dihexadec-9enoyl, n-C16:1) → 2-Acyl-sn-glycero-3-phosphoethanolamine (n-C16:1) + H+ + Hexadecenoate (n-C16:1)  (periplasm)

33. Phospholipase A1 (phosphatidylethanolamine, n-C18:0) (periplasm), EC 3.1.1.32
   H2O + Phosphatidylethanolamine (dioctadecanoyl, n-C18:0) → 2-Acyl-sn-glycero-3-phosphoethanolamine (n-C18:0) + H+ + Octadecanoate (n-C18:0)  (periplasm)

34. Phospholipase A1 (phosphatidylethanolamine, n-C18:1) (periplasm)
   H2O + Phosphatidylethanolamine (dioctadec-11-enoyl, n-C18:1) → 2-Acyl-sn-glycero-3-phosphoethanolamine (n-C18:1) + H+ + Octadecenoate (n-C18:1)  (periplasm)

35. Phospholipase A1 (phosphatidylglycerol, n-C12:0) (periplasm)
   H2O + Phosphatidylglycerol (didodecanoyl, n-C12:0) → 2-Acyl-sn-glycero-3-phosphoglycerol (n-C12:0) + Dodecanoate (n-C12:0) + H+  (periplasm)

36. Phospholipase A1 (phosphatidylglycerol, n-C14:0) (periplasm)
   H2O + Phosphatidylglycerol (ditetradecanoyl, n-C14:0) → 2-Acyl-sn-glycero-3-phosphoglycerol (n-C14:0) + H+ + Tetradecanoate (n-C14:0)  (periplasm)

37. Phospholipase A1 (phosphatidylglycerol, n-C14:1) (periplasm)
   H2O + Phosphatidylglycerol (ditetradec-7-enoyl, n-C14:1) → 2-Acyl-sn-glycero-3-phosphoglycerol (n-C14:1) + H+ + Tetradecenoate (n-C14:1)  (periplasm)

38. Phospholipase A1 (phosphatidylglycerol, n-C16:1) (periplasm)
   H2O + Phosphatidylglycerol (dihexadec-9-enoyl, n-C16:1) → 2-Acyl-sn-glycero-3-phosphoglycerol (n-C16:1) + H+ + Hexadecenoate (n-C16:1)  (periplasm)

39. Phospholipase A1 (phosphatidylglycerol, n-C18:0) (periplasm)
   H2O + Phosphatidylglycerol (dioctadecanoyl, n-C18:0) → 2-Acyl-sn-glycero-3-phosphoglycerol (n-C18:0) + H+ + Octadecanoate (n-C18:0)  (periplasm)

40. CDP-Diacylglycerol pyrophostatase (n-C12:0), EC 3.6.1.26
   CDP-1,2-didodecanoylglycerol + H2O → CMP + 2 H+ + 1,2-didodecanoyl-sn-glycerol 3-phosphate  (cytosol)

41. CDP-diacylglycerol synthetase (n-C12:0), EC 2.7.7.41
   CTP + H+ + 1,2-didodecanoyl-sn-glycerol 3-phosphate → CDP-1,2-didodecanoylglycerol + Diphosphate  (cytosol)
   Genes: WP_085958153.1

42. CDP-Diacylglycerol pyrophostatase (n-C14:0), EC 3.6.1.26
   CDP-1,2-ditetradecanoylglycerol + H2O → CMP + 2 H+ + 1,2-ditetradecanoyl-sn-glycerol 3-phosphate  (cytosol)

43. CDP-diacylglycerol synthetase (n-C14:0), EC 2.7.7.41
   CTP + H+ + 1,2-ditetradecanoyl-sn-glycerol 3-phosphate → CDP-1,2-ditetradecanoylglycerol + Diphosphate  (cytosol)
   Genes: WP_085958153.1

44. CDP-Diacylglycerol pyrophostatase (C16:0, C19:0)
   H2O + Cdp diacylglycerol (C16:0, C19:0) → CMP + 2 H+ + 1,2-sn-glycerol 3-phosphate  (cytosol)

45. CDP-diacylglycerol synthetase (C16:0, C19:0)
   CTP + H+ + 1,2-sn-glycerol 3-phosphate → Diphosphate + Cdp diacylglycerol (C16:0, C19:0)  (cytosol)
   Genes: WP_085958177.1

46. CDP-Diacylglycerol pyrophostatase (n-C18:0), EC 3.6.1.26
   CDP-1,2-dioctadecanoylglycerol + H2O → CMP + 2 H+ + 1,2-dioctadecanoyl-sn-glycerol 3-phosphate  (cytosol)

47. CDP-diacylglycerol synthetase (n-C18:0), EC 2.7.7.41
   CTP + H+ + 1,2-dioctadecanoyl-sn-glycerol 3-phosphate → CDP-1,2-dioctadecanoylglycerol + Diphosphate  (cytosol)
   Genes: WP_085958153.1

48. CDAPPA190
   H2O + Cdp diacylglycerol (C19:0, C19:0) → CMP + 2 H+ + 1,2-sn-glycerol 3-phosphate  (cytosol)

49. DASYN190190
   CTP + H+ + 1,2-sn-glycerol 3-phosphate → Diphosphate + Cdp diacylglycerol (C19:0, C19:0)  (cytosol)
   Genes: WP_085958177.1